A KEGG organism pathway
Organism: Thermoflexus hugenholtzii (Prokaryotes > Bacteria > Chloroflexota > Thermoflexus)
Genes are placed on KEGG's reference pathway by orthology. The organism may not use every step.
Only part of this genome's gene assignments is listed here.

## Interactions and regulation (reference wiring, genes placed by orthology)
KNN16_08970 [iscS] activates KNN16_05190 [tusA].
KNN16_08970 [iscS] activates moeB.
KNN16_08970 [iscS] activates thiI.

## Genes
mnmA (KNN16_08955): tRNA 2-thiouridine(34) synthase MnmA [K00566; EC 2.8.1.13]
thiI (KNN16_11225): tRNA 4-thiouridine(8) synthase ThiI [K03151; EC 2.8.1.4]
KNN16_07385: MoaD/ThiS family protein [K03154]
moaC (KNN16_06455): cyclic pyranopterin monophosphate synthase [K03637; EC 4.6.1.17]
moaA (KNN16_10210): GTP 3',8-cyclase [K03639; EC 4.1.99.22]
KNN16_05190: sulfurtransferase TusA family protein [K04085; EC 2.8.1.-]
KNN16_08970: cysteine desulfurase [K04487; EC 2.8.1.7]
KNN16_12135: M67 family metallopeptidase [K21140; EC 3.13.1.6]
moeB (KNN16_06685): sulfur-carrier protein adenylyltransferase/sulfurtransferase [K21147; EC 2.7.7.80, 2.7.7.-, 2.8.1.11, 2.8.1.-]
moeB (KNN16_12905): sulfur-carrier protein adenylyltransferase/sulfurtransferase [K21147; EC 2.7.7.80, 2.7.7.-, 2.8.1.11, 2.8.1.-]

Name of this pathway: Sulfur relay system - Thermoflexus hugenholtzii
KEGG pathway thug04122
Class: Genetic Information Processing > Folding, sorting and degradation
